One subsystem of AGORA2 Coprococcus comes ERR1022427, a genome-scale metabolic model of Coprococcus comes ERR1022427, version 2.01: 178 reactions and 21 genes (part 2 of 2).

91. anteisoheptadecanoyl-CDPdiacylglycerolsn-glycerol-3-phosphate 3-phosphatidyltransferase, EC 2.7.8.5
   CDP-1,2-dianteisoheptadecanoylglycerol (14-methyl-hexadecanoyl, anteiso-C17) + Glycerol 3-phosphate => CMP + proton + Phosphatidylglycerophosphate (14-methyl-hexadecanoyl, anteiso-C17)  (cytosol)
   Genes: ERR1022427.contigs.RAST.CDS.2808

92. anteisoheptadecanoyl-Phosphatidylglycerophosphate phosphohydrolase, EC 3.1.3.27
   Water + Phosphatidylglycerophosphate (14-methyl-hexadecanoyl, anteiso-C17) => Phosphatidylglycerol (14-methyl-hexadecanoyl, anteiso-C17) + hydrogenphosphate  (cytosol)
   Genes: ERR1022427.contigs.RAST.CDS.272

93. anteisoheptadecanoyl-CDPdiacylglycerol-serine O-phosphatidyltransferase, EC 2.7.8.8
   CDP-1,2-dianteisoheptadecanoylglycerol (14-methyl-hexadecanoyl, anteiso-C17) + L-serine => CMP + proton + Phosphatidylserine (14-methyl-hexadecanoyl, anteiso-C17)  (cytosol)
   Genes: ERR1022427.contigs.RAST.CDS.2720

94. anteisoheptadecanoyl-phosphatidylserine decarboxylase, EC 4.1.1.65
   proton + Phosphatidylserine (14-methyl-hexadecanoyl, anteiso-C17) => Carbon dioxide + Phosphatidylethanolamine (14-methyl-hexadecanoyl, anteiso-C17)  (cytosol)
   Genes: ERR1022427.contigs.RAST.CDS.2721

95. isotetradecanoyl-glycerol-3-phosphate O-acyltransferase, EC 2.3.1.15
   Glycerol 3-phosphate + proton + fa1coa,Iso-C14:0 CoA Isotetradecanoyl-CoA => 1-isotetradecanoyl-sn-glycerol 3-phosphate (12-methyl-tridecanoyl, iso-C14) + Coenzyme A  (cytosol)
   Genes: ERR1022427.contigs.RAST.CDS.1364 and ERR1022427.contigs.RAST.CDS.2322

96. isotetradecanoyl-1-acylglycerol-3-phosphate O-acyltransferase, EC 2.3.1.51
   1-isotetradecanoyl-sn-glycerol 3-phosphate (12-methyl-tridecanoyl, iso-C14) + fa1coa,Iso-C14:0 CoA Isotetradecanoyl-CoA => Coenzyme A + proton + 1,2-diisotetradecanoyl-sn-glycerol 3-phosphate (12-methyl-tridecanoyl, iso-C14)  (cytosol)
   Genes: ERR1022427.contigs.RAST.CDS.3416 or ERR1022427.contigs.RAST.CDS.710

97. isotetradecanoyl-phosphatidate cytidylyltransferase, EC 2.7.7.41
   CTP + proton + 1,2-diisotetradecanoyl-sn-glycerol 3-phosphate (12-methyl-tridecanoyl, iso-C14) => CDP-1,2-diisotetradecanoylglycerol (12-methyl-tridecanoyl, iso-C14) + Diphosphate  (cytosol)
   Genes: ERR1022427.contigs.RAST.CDS.2384

98. isotetradecanoyl-CDPdiacylglycerolsn-glycerol-3-phosphate 3-phosphatidyltransferase, EC 2.7.8.5
   CDP-1,2-diisotetradecanoylglycerol (12-methyl-tridecanoyl, iso-C14) + Glycerol 3-phosphate => CMP + proton + Phosphatidylglycerophosphate (12-methyltridecanoyl, iso-C14)  (cytosol)
   Genes: ERR1022427.contigs.RAST.CDS.2808

99. isotetradecanoyl-Phosphatidylglycerophosphate phosphohydrolase, EC 3.1.3.27
   Water + Phosphatidylglycerophosphate (12-methyltridecanoyl, iso-C14) => Phosphatidylglycerol (12-methyltridecanoyl, iso-C14) + hydrogenphosphate  (cytosol)
   Genes: ERR1022427.contigs.RAST.CDS.272

100. isotetradecanoyl-CDPdiacylglycerol-serine O-phosphatidyltransferase, EC 2.7.8.8
   CDP-1,2-diisotetradecanoylglycerol (12-methyl-tridecanoyl, iso-C14) + L-serine => CMP + proton + Phosphatidylserine (12-methyl-tridecanoyl, iso-C14)  (cytosol)
   Genes: ERR1022427.contigs.RAST.CDS.2720

101. isotetradecanoyl-phosphatidylserine decarboxylase, EC 4.1.1.65
   proton + Phosphatidylserine (12-methyl-tridecanoyl, iso-C14) => Carbon dioxide + Phosphatidylethanolamine (12-methyl-tridecanoyl, iso-C14)  (cytosol)
   Genes: ERR1022427.contigs.RAST.CDS.2721

102. isopentadecanoyl-glycerol-3-phosphate O-acyltransferase, EC 2.3.1.15
   Glycerol 3-phosphate + proton + fa3coa,Iso-C15:0 CoA Isopentadecanoyl-CoA => 1-isopentadecanoyl-sn-glycerol 3-phosphate (13-methyl-tetradecanoyl, iso-C15) + Coenzyme A  (cytosol)
   Genes: ERR1022427.contigs.RAST.CDS.1364 and ERR1022427.contigs.RAST.CDS.2322

103. isopentadecanoyl-1-acylglycerol-3-phosphate O-acyltransferase, EC 2.3.1.51
   1-isopentadecanoyl-sn-glycerol 3-phosphate (13-methyl-tetradecanoyl, iso-C15) + fa3coa,Iso-C15:0 CoA Isopentadecanoyl-CoA => Coenzyme A + proton + 1,2-diisopentadecanoyl-sn-glycerol 3-phosphate (13-methyl-tetradecanoyl, iso-C15)  (cytosol)
   Genes: ERR1022427.contigs.RAST.CDS.710 or ERR1022427.contigs.RAST.CDS.3416

104. isopentadecanoyl-phosphatidate cytidylyltransferase, EC 2.7.7.41
   CTP + proton + 1,2-diisopentadecanoyl-sn-glycerol 3-phosphate (13-methyl-tetradecanoyl, iso-C15) => CDP-1,2-diisopentadecanoylglycerol (13-methyl-tetradecanoyl, iso-C15) + Diphosphate  (cytosol)
   Genes: ERR1022427.contigs.RAST.CDS.2384

105. isopentadecanoyl-CDPdiacylglycerolsn-glycerol-3-phosphate 3-phosphatidyltransferase, EC 2.7.8.5
   CDP-1,2-diisopentadecanoylglycerol (13-methyl-tetradecanoyl, iso-C15) + Glycerol 3-phosphate => CMP + proton + Phosphatidylglycerophosphate (13-methyltetradecanoyl, iso-C15)  (cytosol)
   Genes: ERR1022427.contigs.RAST.CDS.2808

106. isopentadecanoyl-Phosphatidylglycerophosphate phosphohydrolase, EC 3.1.3.27
   Water + Phosphatidylglycerophosphate (13-methyltetradecanoyl, iso-C15) => Phosphatidylglycerol (13-methyltetradecanoyl, iso-C15) + hydrogenphosphate  (cytosol)
   Genes: ERR1022427.contigs.RAST.CDS.272

107. isopentadecanoyl-CDPdiacylglycerol-serine O-phosphatidyltransferase, EC 2.7.8.8
   CDP-1,2-diisopentadecanoylglycerol (13-methyl-tetradecanoyl, iso-C15) + L-serine => CMP + proton + Phosphatidylserine (13-methyl-tetradecanoyl, iso-C15)  (cytosol)
   Genes: ERR1022427.contigs.RAST.CDS.2720

108. isopentadecanoyl-phosphatidylserine decarboxylase, EC 4.1.1.65
   proton + Phosphatidylserine (13-methyl-tetradecanoyl, iso-C15) => Carbon dioxide + Phosphatidylethanolamine (13-methyl-tetradecanoyl, iso-C15)  (cytosol)
   Genes: ERR1022427.contigs.RAST.CDS.2721

109. isohexadecanoyl-glycerol-3-phosphate O-acyltransferase, EC 2.3.1.15
   Glycerol 3-phosphate + proton + fa6coa,Iso-C16:0 CoA Isohexadecanoyl-CoA => 1-isohexadecanoyl-sn-glycerol 3-phosphate (14-methyl-pentadecanoyl, iso-C16) + Coenzyme A  (cytosol)
   Genes: ERR1022427.contigs.RAST.CDS.1364 and ERR1022427.contigs.RAST.CDS.2322

110. isohexadecanoyl-1-acylglycerol-3-phosphate O-acyltransferase, EC 2.3.1.51
   1-isohexadecanoyl-sn-glycerol 3-phosphate (14-methyl-pentadecanoyl, iso-C16) + fa6coa,Iso-C16:0 CoA Isohexadecanoyl-CoA => Coenzyme A + proton + 1,2-diisohexadecanoyl-sn-glycerol 3-phosphate (14-methyl-pentadecanoyl, iso-C16)  (cytosol)
   Genes: ERR1022427.contigs.RAST.CDS.710 or ERR1022427.contigs.RAST.CDS.3416

111. isohexadecanoyl-phosphatidate cytidylyltransferase, EC 2.7.7.41
   CTP + proton + 1,2-diisohexadecanoyl-sn-glycerol 3-phosphate (14-methyl-pentadecanoyl, iso-C16) => CDP-1,2-diisohexadecanoylglycerol (14-methyl-pentadecanoyl, iso-C16) + Diphosphate  (cytosol)
   Genes: ERR1022427.contigs.RAST.CDS.2384

112. isohexadecanoyl-CDPdiacylglycerolsn-glycerol-3-phosphate 3-phosphatidyltransferase, EC 2.7.8.5
   CDP-1,2-diisohexadecanoylglycerol (14-methyl-pentadecanoyl, iso-C16) + Glycerol 3-phosphate => CMP + proton + Phosphatidylglycerophosphate (14-methylpentadecanoyl, iso-C16)  (cytosol)
   Genes: ERR1022427.contigs.RAST.CDS.2808

113. isohexadecanoyl-Phosphatidylglycerophosphate phosphohydrolase, EC 3.1.3.27
   Water + Phosphatidylglycerophosphate (14-methylpentadecanoyl, iso-C16) => Phosphatidylglycerol (14-methylpentadecanoyl, iso-C16) + hydrogenphosphate  (cytosol)
   Genes: ERR1022427.contigs.RAST.CDS.272

114. isohexadecanoyl-CDPdiacylglycerol-serine O-phosphatidyltransferase, EC 2.7.8.8
   CDP-1,2-diisohexadecanoylglycerol (14-methyl-pentadecanoyl, iso-C16) + L-serine => CMP + proton + Phosphatidylserine (14-methyl-pentadecanoyl, iso-C16)  (cytosol)
   Genes: ERR1022427.contigs.RAST.CDS.2720

115. isohexadecanoyl-phosphatidylserine decarboxylase, EC 4.1.1.65
   proton + Phosphatidylserine (14-methyl-pentadecanoyl, iso-C16) => Carbon dioxide + Phosphatidylethanolamine (14-methyl-pentadecanoyl, iso-C16)  (cytosol)
   Genes: ERR1022427.contigs.RAST.CDS.2721

116. isoheptadecanoyl-glycerol-3-phosphate O-acyltransferase, EC 2.3.1.15
   Glycerol 3-phosphate + fa11coa, Iso-C17:0 CoA Isoheptadecanoyl-CoA => 1-isoheptadecanoyl-sn-glycerol 3-phosphate (15-methyl-hexadecanoyl, iso-C17) + Coenzyme A  (cytosol)
   Genes: ERR1022427.contigs.RAST.CDS.1364 and ERR1022427.contigs.RAST.CDS.2322

117. isoheptadecanoyl-1-acylglycerol-3-phosphate O-acyltransferase, EC 2.3.1.51
   1-isoheptadecanoyl-sn-glycerol 3-phosphate (15-methyl-hexadecanoyl, iso-C17) + fa11coa, Iso-C17:0 CoA Isoheptadecanoyl-CoA => Coenzyme A + 1,2-diisoheptadecanoyl-sn-glycerol 3-phosphate (15-methyl-hexadecanoyl, iso-C17)  (cytosol)
   Genes: ERR1022427.contigs.RAST.CDS.710 or ERR1022427.contigs.RAST.CDS.3416

118. isoheptadecanoyl-phosphatidate cytidylyltransferase, EC 2.7.7.41
   CTP + proton + 1,2-diisoheptadecanoyl-sn-glycerol 3-phosphate (15-methyl-hexadecanoyl, iso-C17) => CDP-1,2-diisoheptadecanoylglycerol (15-methyl-hexadecanoyl, iso-C17) + Diphosphate  (cytosol)
   Genes: ERR1022427.contigs.RAST.CDS.2384

119. isoheptadecanoyl-CDPdiacylglycerolsn-glycerol-3-phosphate 3-phosphatidyltransferase, EC 2.7.8.5
   CDP-1,2-diisoheptadecanoylglycerol (15-methyl-hexadecanoyl, iso-C17) + Glycerol 3-phosphate => CMP + proton + Phosphatidylglycerophosphate (15-methyl-hexadecanoyl, iso-C17)  (cytosol)
   Genes: ERR1022427.contigs.RAST.CDS.2808

120. isoheptadecanoyl-Phosphatidylglycerophosphate phosphohydrolase, EC 3.1.3.27
   Water + Phosphatidylglycerophosphate (15-methyl-hexadecanoyl, iso-C17) => Phosphatidylglycerol (15-methyl-hexadecanoyl, iso-C17) + hydrogenphosphate  (cytosol)
   Genes: ERR1022427.contigs.RAST.CDS.272

121. isoheptadecanoyl-CDPdiacylglycerol-serine O-phosphatidyltransferase, EC 2.7.8.8
   CDP-1,2-diisoheptadecanoylglycerol (15-methyl-hexadecanoyl, iso-C17) + L-serine => CMP + proton + Phosphatidylserine (15-methyl-hexadecanoyl, iso-C17)  (cytosol)
   Genes: ERR1022427.contigs.RAST.CDS.2720

122. isoheptadecanoyl-phosphatidylserine decarboxylase, EC 4.1.1.65
   proton + Phosphatidylserine (15-methyl-hexadecanoyl, iso-C17) => Carbon dioxide + Phosphatidylethanolamine (15-methyl-hexadecanoyl, iso-C17)  (cytosol)
   Genes: ERR1022427.contigs.RAST.CDS.2721

123. glycerol-3-phosphate cytidylyltransferase, EC 2.7.7.39
   CTP + Glycerol 3-phosphate + proton => CDPglycerol + Diphosphate  (cytosol)

124. Glycerol-3-Phosphate Dehydrogenase (NAD), EC 1.1.1.94
   Glycerol 3-phosphate + Nicotinamide adenine dinucleotide <=> Dihydroxyacetone phosphate + proton + Nicotinamide adenine dinucleotide - reduced  (cytosol)
   Genes: ERR1022427.contigs.RAST.CDS.1365

125. glycerol-3-phosphate dehydrogenase (NADP), EC 1.1.1.94
   Glycerol 3-phosphate + Nicotinamide adenine dinucleotide phosphate => Dihydroxyacetone phosphate + proton + Nicotinamide adenine dinucleotide phosphate - reduced  (cytosol)
   Genes: ERR1022427.contigs.RAST.CDS.1365

126. Phosphatidylserine syntase (n-C14:0), EC 2.7.8.8
   CDP-1,2-ditetradecanoylglycerol + L-serine => CMP + proton + phosphatidylserine (ditetradecanoyl, n-C14:0)  (cytosol)
   Genes: ERR1022427.contigs.RAST.CDS.2720

127. Phosphatidylserine decarboxylase (n-C14:0), EC 4.1.1.65
   proton + phosphatidylserine (ditetradecanoyl, n-C14:0) => Carbon dioxide + phosphatidylethanolamine (ditetradecanoyl, n-C14:0)  (cytosol)
   Genes: ERR1022427.contigs.RAST.CDS.2721

128. diacylglycerol kinase (n-C12:0), EC 2.7.1.107
   1,2-Diacyl-sn-glycerol (didodecanoyl, n-C12:0) + ATP => ADP + proton + 1,2-didodecanoyl-sn-glycerol 3-phosphate  (cytosol)
   Genes: ERR1022427.contigs.RAST.CDS.122

129. diacylglycerol kinase (n-C14:0), EC 2.7.1.107
   1,2-Diacyl-sn-glycerol (ditetradecanoyl, n-C14:0) + ATP => ADP + proton + 1,2-ditetradecanoyl-sn-glycerol 3-phosphate  (cytosol)
   Genes: ERR1022427.contigs.RAST.CDS.122

130. diacylglycerol kinase (n-C14:1), EC 2.7.1.107
   1,2-Diacyl-sn-glycerol (ditetradec-7-enoyl, n-C14:1) + ATP => ADP + proton + 1,2-ditetradec-7-enoyl-sn-glycerol 3-phosphate  (cytosol)
   Genes: ERR1022427.contigs.RAST.CDS.122

131. diacylglycerol kinase (n-C16:0), EC 2.7.1.107
   1,2-Diacyl-sn-glycerol (dihexadecanoyl, n-C16:0) + ATP => ADP + proton + 1,2-dihexadecanoyl-sn-glycerol 3-phosphate  (cytosol)
   Genes: ERR1022427.contigs.RAST.CDS.122

132. diacylglycerol kinase (n-C16:1), EC 2.7.1.107
   1,2-Diacyl-sn-glycerol (dihexadec-9-enoyl, n-C16:1) + ATP => ADP + proton + 1,2-dihexadec-9-enoyl-sn-glycerol 3-phosphate  (cytosol)
   Genes: ERR1022427.contigs.RAST.CDS.122

133. diacylglycerol kinase (n-C18:0), EC 2.7.1.107
   1,2-Diacyl-sn-glycerol (dioctadecanoyl, n-C18:0) + ATP => ADP + proton + 1,2-dioctadecanoyl-sn-glycerol 3-phosphate  (cytosol)
   Genes: ERR1022427.contigs.RAST.CDS.122

134. diacylglycerol kinase (n-C18:1), EC 2.7.1.107
   1,2-Diacyl-sn-glycerol (dioctadec-11-enoyl, n-C18:1) + ATP => ADP + proton + 1,2-dioctadec-11-enoyl-sn-glycerol 3-phosphate  (cytosol)
   Genes: ERR1022427.contigs.RAST.CDS.122

135. Glycerophosphodiester Phosphodiesterase (Glycerophosphocholine), EC 3.1.4.2, 3.1.4.46
   sn-Glycero-3-phosphocholine + Water => Choline + Glycerol 3-phosphate + proton  (cytosol)
   Genes: ERR1022427.contigs.RAST.CDS.935 or ERR1022427.contigs.RAST.CDS.337

136. anteisoheptadecanoyl-Diacylglycerol kinase, EC 2.7.1.107
   1,2-Dianteisoheptadecanoyl-sn-glycerol + ATP => ADP + proton + 1,2-dianteisoheptadecanoyl-sn-glycerol 3-phosphate (14-methyl-hexadecanoyl, anteiso-C17)  (cytosol)
   Genes: ERR1022427.contigs.RAST.CDS.122

137. anteisopentadecanoyl-Diacylglycerol kinase, EC 2.7.1.107
   1,2-Dianteisopentadecanoyl-sn-glycerol + ATP => ADP + proton + 1,2-dianteisopentadecanoyl-sn-glycerol 3-phosphate (12-methyl-tetradecanoyl, anteiso-C15)  (cytosol)
   Genes: ERR1022427.contigs.RAST.CDS.122

138. isoheptadecanoyl-Diacylglycerol kinase, EC 2.7.1.107
   1,2-Diisoheptadecanoyl-sn-glycerol + ATP => ADP + proton + 1,2-diisoheptadecanoyl-sn-glycerol 3-phosphate (15-methyl-hexadecanoyl, iso-C17)  (cytosol)
   Genes: ERR1022427.contigs.RAST.CDS.122

139. isohexadecanoyl-Diacylglycerol kinase, EC 2.7.1.107
   1,2-Diisohexadecanoyl-sn-glycerol + ATP => ADP + proton + 1,2-diisohexadecanoyl-sn-glycerol 3-phosphate (14-methyl-pentadecanoyl, iso-C16)  (cytosol)
   Genes: ERR1022427.contigs.RAST.CDS.122

140. isopentadecanoyl-Diacylglycerol kinase, EC 2.7.1.107
   1,2-Diisopentadecanoyl-sn-glycerol + ATP => ADP + proton + 1,2-diisopentadecanoyl-sn-glycerol 3-phosphate (13-methyl-tetradecanoyl, iso-C15)  (cytosol)
   Genes: ERR1022427.contigs.RAST.CDS.122

141. isotetradecanoyl-Diacylglycerol kinase, EC 2.7.1.107
   1,2-Diisotetradecanoyl-sn-glycerol + ATP => ADP + proton + 1,2-diisotetradecanoyl-sn-glycerol 3-phosphate (12-methyl-tridecanoyl, iso-C14)  (cytosol)
   Genes: ERR1022427.contigs.RAST.CDS.122

142. Lysophospholipase L1 (2-acylglycerophosphoethanolamine, n-C12:0), EC 3.1.1.5
   1-Acyl-sn-glycero-3-phosphoethanolamine (n-C12:0) + Water => laurate + sn-Glycero-3-phosphoethanolamine + proton  (cytosol)
   Genes: ERR1022427.contigs.RAST.CDS.2594

143. Glycerophosphodiester phosphodiesterase (Glycerophosphoethanolamine), EC 3.1.4.46
   sn-Glycero-3-phosphoethanolamine + Water => Ethanolamine + Glycerol 3-phosphate + proton  (cytosol)
   Genes: ERR1022427.contigs.RAST.CDS.935 or ERR1022427.contigs.RAST.CDS.337

144. Lysophospholipase L1 (2-acylglycerophosphoethanolamine, n-C14:0), EC 3.1.1.5
   1-Acyl-sn-glycero-3-phosphoethanolamine (n-C14:0) + Water => sn-Glycero-3-phosphoethanolamine + proton + tetradecanoate (n-C14:0)  (cytosol)
   Genes: ERR1022427.contigs.RAST.CDS.2594

145. Lysophospholipase L1 (2-acylglycerophosphoethanolamine, n-C14:1), EC 3.1.1.5
   1-Acyl-sn-glycero-3-phosphoethanolamine (n-C14:1) + Water => sn-Glycero-3-phosphoethanolamine + proton + tetradecenoate (n-C14:1)  (cytosol)
   Genes: ERR1022427.contigs.RAST.CDS.2594

146. Lysophospholipase L1 (2-acylglycerophosphoethanolamine, n-C16:0), EC 3.1.1.5
   1-Acyl-sn-glycero-3-phosphoethanolamine (n-C16:0) + Water => sn-Glycero-3-phosphoethanolamine + proton + Hexadecanoate (n-C16:0)  (cytosol)
   Genes: ERR1022427.contigs.RAST.CDS.2594

147. Lysophospholipase L1 (2-acylglycerophosphoethanolamine, n-C16:1), EC 3.1.1.5
   1-Acyl-sn-glycero-3-phosphoethanolamine (n-C16:1) + Water => sn-Glycero-3-phosphoethanolamine + proton + Hexadecenoate (n-C16:1)  (cytosol)
   Genes: ERR1022427.contigs.RAST.CDS.2594

148. Lysophospholipase L1 (2-acylglycerophosphoethanolamine, n-C18:0), EC 3.1.1.5
   1-Acyl-sn-glycero-3-phosphoethanolamine (n-C18:0) + Water => sn-Glycero-3-phosphoethanolamine + proton + octadecanoate (n-C18:0)  (cytosol)
   Genes: ERR1022427.contigs.RAST.CDS.2594

149. Lysophospholipase L1 (2-acylglycerophosphoethanolamine, n-C18:1), EC 3.1.1.5
   1-Acyl-sn-glycero-3-phosphoethanolamine (n-C18:1) + Water => sn-Glycero-3-phosphoethanolamine + proton + octadecenoate (n-C18:1)  (cytosol)
   Genes: ERR1022427.contigs.RAST.CDS.2594

150. Lysophospholipase L1 (2-acylglycerophosphoglycerol, n-C12:0), EC 3.1.1.5
   1-Acyl-sn-glycero-3-phosphoglycerol (n-C12:0) + Water => laurate + Glycerophosphoglycerol + proton  (cytosol)
   Genes: ERR1022427.contigs.RAST.CDS.2594

151. Glycerophosphodiester phosphodiesterase (Glycerophosphoglycerol), EC 3.1.4.46
   Glycerophosphoglycerol + Water => Glycerol 3-phosphate + Glycerol + proton  (cytosol)
   Genes: ERR1022427.contigs.RAST.CDS.337 or ERR1022427.contigs.RAST.CDS.935

152. Lysophospholipase L1 (2-acylglycerophosphoglycerol, n-C14:0), EC 3.1.1.5
   1-Acyl-sn-glycero-3-phosphoglycerol (n-C14:0) + Water => Glycerophosphoglycerol + proton + tetradecanoate (n-C14:0)  (cytosol)
   Genes: ERR1022427.contigs.RAST.CDS.2594

153. Lysophospholipase L1 (2-acylglycerophosphoglycerol, n-C14:1), EC 3.1.1.5
   1-Acyl-sn-glycero-3-phosphoglycerol (n-C14:1) + Water => Glycerophosphoglycerol + proton + tetradecenoate (n-C14:1)  (cytosol)
   Genes: ERR1022427.contigs.RAST.CDS.2594

154. Lysophospholipase L1 (2-acylglycerophosphoglycerol, n-C16:0), EC 3.1.1.5
   1-Acyl-sn-glycero-3-phosphoglycerol (n-C16:0) + Water => Glycerophosphoglycerol + proton + Hexadecanoate (n-C16:0)  (cytosol)
   Genes: ERR1022427.contigs.RAST.CDS.2594

155. Lysophospholipase L1 (2-acylglycerophosphoglycerol, n-C16:1), EC 3.1.1.5
   1-Acyl-sn-glycero-3-phosphoglycerol (n-C16:1) + Water => Glycerophosphoglycerol + proton + Hexadecenoate (n-C16:1)  (cytosol)
   Genes: ERR1022427.contigs.RAST.CDS.2594

156. Lysophospholipase L1 (2-acylglycerophosphoglycerol, n-C18:0), EC 3.1.1.5
   1-Acyl-sn-glycero-3-phosphoglycerol (n-C18:0) + Water => Glycerophosphoglycerol + proton + octadecanoate (n-C18:0)  (cytosol)
   Genes: ERR1022427.contigs.RAST.CDS.2594

157. Lysophospholipase L1 (2-acylglycerophosphoglycerol, n-C18:1), EC 3.1.1.5
   1-Acyl-sn-glycero-3-phosphoglycerol (n-C18:1) + Water => Glycerophosphoglycerol + proton + octadecenoate (n-C18:1)  (cytosol)
   Genes: ERR1022427.contigs.RAST.CDS.2594

158. Lysophospholipase L2 (2-acylglycerophosphotidate, n-C12:0), EC 3.1.1.5
   2-dodecanoyl-sn-glycerol 3-phosphate + Water => laurate + Glycerol 3-phosphate + 2 proton  (cytosol)
   Genes: ERR1022427.contigs.RAST.CDS.2594

159. Lysophospholipase L2 (2-acylglycerophosphotidate, n-C14:0), EC 3.1.1.5
   2-tetradecanoyl-sn-glycerol 3-phosphate + Water => Glycerol 3-phosphate + 2 proton + tetradecanoate (n-C14:0)  (cytosol)
   Genes: ERR1022427.contigs.RAST.CDS.2594

160. Lysophospholipase L2 (2-acylglycerophosphotidate, n-C14:1), EC 3.1.1.5
   2-tetradec-7-enoyl-sn-glycerol 3-phosphate + Water => Glycerol 3-phosphate + 2 proton + tetradecenoate (n-C14:1)  (cytosol)
   Genes: ERR1022427.contigs.RAST.CDS.2594

161. Lysophospholipase L2 (2-acylglycerophosphotidate, n-C16:0), EC 3.1.1.5
   2-hexadecanoyl-sn-glycerol 3-phosphate + Water => Glycerol 3-phosphate + 2 proton + Hexadecanoate (n-C16:0)  (cytosol)
   Genes: ERR1022427.contigs.RAST.CDS.2594

162. Lysophospholipase L2 (2-acylglycerophosphotidate, n-C16:1), EC 3.1.1.5
   2-hexadec-9-enoyl-sn-glycerol 3-phosphate + Water => Glycerol 3-phosphate + 2 proton + Hexadecenoate (n-C16:1)  (cytosol)
   Genes: ERR1022427.contigs.RAST.CDS.2594

163. Lysophospholipase L2 (2-acylglycerophosphotidate, n-C18:0), EC 3.1.1.5
   2-octadecanoyl-sn-glycerol 3-phosphate + Water => Glycerol 3-phosphate + 2 proton + octadecanoate (n-C18:0)  (cytosol)
   Genes: ERR1022427.contigs.RAST.CDS.2594

164. Lysophospholipase L2 (2-acylglycerophosphotidate, n-C18:1), EC 3.1.1.5
   2-octadec-11-enoyl-sn-glycerol 3-phosphate + Water => Glycerol 3-phosphate + 2 proton + octadecenoate (n-C18:1)  (cytosol)
   Genes: ERR1022427.contigs.RAST.CDS.2594

165. Lysophospholipase L2 (2-acylglycerophosphoethanolamine, n-C12:0), EC 3.1.1.5
   2-Acyl-sn-glycero-3-phosphoethanolamine (n-C12:0) + Water => laurate + sn-Glycero-3-phosphoethanolamine + proton  (cytosol)
   Genes: ERR1022427.contigs.RAST.CDS.2594

166. Lysophospholipase L2 (2-acylglycerophosphoethanolamine, n-C14:0), EC 3.1.1.5
   2-Acyl-sn-glycero-3-phosphoethanolamine (n-C14:0) + Water => sn-Glycero-3-phosphoethanolamine + proton + tetradecanoate (n-C14:0)  (cytosol)
   Genes: ERR1022427.contigs.RAST.CDS.2594

167. Lysophospholipase L2 (2-acylglycerophosphoethanolamine, n-C14:1), EC 3.1.1.5
   2-Acyl-sn-glycero-3-phosphoethanolamine (n-C14:1) + Water => sn-Glycero-3-phosphoethanolamine + proton + tetradecenoate (n-C14:1)  (cytosol)
   Genes: ERR1022427.contigs.RAST.CDS.2594

168. Lysophospholipase L2 (2-acylglycerophosphoethanolamine, n-C16:0), EC 3.1.1.5
   2-Acyl-sn-glycero-3-phosphoethanolamine (n-C16:0) + Water => sn-Glycero-3-phosphoethanolamine + proton + Hexadecanoate (n-C16:0)  (cytosol)
   Genes: ERR1022427.contigs.RAST.CDS.2594

169. Lysophospholipase L2 (2-acylglycerophosphoethanolamine, n-C16:1), EC 3.1.1.5
   2-Acyl-sn-glycero-3-phosphoethanolamine (n-C16:1) + Water => sn-Glycero-3-phosphoethanolamine + proton + Hexadecenoate (n-C16:1)  (cytosol)
   Genes: ERR1022427.contigs.RAST.CDS.2594

170. Lysophospholipase L2 (2-acylglycerophosphoethanolamine, n-C18:0), EC 3.1.1.5
   2-Acyl-sn-glycero-3-phosphoethanolamine (n-C18:0) + Water => sn-Glycero-3-phosphoethanolamine + proton + octadecanoate (n-C18:0)  (cytosol)
   Genes: ERR1022427.contigs.RAST.CDS.2594

171. Lysophospholipase L2 (2-acylglycerophosphoethanolamine, n-C18:1), EC 3.1.1.5
   2-Acyl-sn-glycero-3-phosphoethanolamine (n-C18:1) + Water => sn-Glycero-3-phosphoethanolamine + proton + octadecenoate (n-C18:1)  (cytosol)
   Genes: ERR1022427.contigs.RAST.CDS.2594

172. Lysophospholipase L2 (2-acylglycerophosphoglycerol, n-C12:0), EC 3.1.1.5
   2-Acyl-sn-glycero-3-phosphoglycerol (n-C12:0) + Water => laurate + Glycerophosphoglycerol + proton  (cytosol)
   Genes: ERR1022427.contigs.RAST.CDS.2594

173. Lysophospholipase L2 (2-acylglycerophosphoglycerol, n-C14:0), EC 3.1.1.5
   2-Acyl-sn-glycero-3-phosphoglycerol (n-C14:0) + Water => Glycerophosphoglycerol + proton + tetradecanoate (n-C14:0)  (cytosol)
   Genes: ERR1022427.contigs.RAST.CDS.2594

174. Lysophospholipase L2 (2-acylglycerophosphoglycerol, n-C14:1), EC 3.1.1.5
   2-Acyl-sn-glycero-3-phosphoglycerol (n-C14:1) + Water => Glycerophosphoglycerol + proton + tetradecenoate (n-C14:1)  (cytosol)
   Genes: ERR1022427.contigs.RAST.CDS.2594

175. Lysophospholipase L2 (2-acylglycerophosphoglycerol, n-C16:0), EC 3.1.1.5
   2-Acyl-sn-glycero-3-phosphoglycerol (n-C16:0) + Water => Glycerophosphoglycerol + proton + Hexadecanoate (n-C16:0)  (cytosol)
   Genes: ERR1022427.contigs.RAST.CDS.2594

176. Lysophospholipase L2 (2-acylglycerophosphoglycerol, n-C16:1), EC 3.1.1.5
   2-Acyl-sn-glycero-3-phosphoglycerol (n-C16:1) + Water => Glycerophosphoglycerol + proton + Hexadecenoate (n-C16:1)  (cytosol)
   Genes: ERR1022427.contigs.RAST.CDS.2594

177. Lysophospholipase L2 (2-acylglycerophosphoglycerol, n-C18:0), EC 3.1.1.5
   2-Acyl-sn-glycero-3-phosphoglycerol (n-C18:0) + Water => Glycerophosphoglycerol + proton + octadecanoate (n-C18:0)  (cytosol)
   Genes: ERR1022427.contigs.RAST.CDS.2594

178. Lysophospholipase L2 (2-acylglycerophosphoglycerol, n-C18:1), EC 3.1.1.5
   2-Acyl-sn-glycero-3-phosphoglycerol (n-C18:1) + Water => Glycerophosphoglycerol + proton + octadecenoate (n-C18:1)  (cytosol)
   Genes: ERR1022427.contigs.RAST.CDS.2594

Subsystem: Glycerophospholipid metabolism